Glycerophospholipid metabolism - Marinomonas mediterranea
KEGG pathway mme00564
Organism: Marinomonas mediterranea (Prokaryotes > Bacteria > other Gammaproteobacteria > Marinomonas)
Projected from a reference pathway through KEGG orthologs, so not all of it need apply to this organism.
Only part of this genome's gene assignments is listed here.
Class: Metabolism > Lipid metabolism

Reactions
* CDP-diacylglycerol => Phosphatidylserine. CDP-diacylglycerol + L-Serine <=> CMP + Phosphatidylserine (R01800, EC 2.7.8.8). Catalysed by CDP-diacylglycerol---serine O-phosphatidyltransferase: Marme_3187.
* 1,2-Diacyl-sn-glycerol => Phosphatidate. ATP + 1,2-Diacyl-sn-glycerol <=> ADP + Phosphatidate (R02240, EC 2.7.1.107). Catalysed by diacylglycerol kinase (ATP): Marme_0293.
* CDP-diacylglycerol => Phosphatidylglycerophosphate. CDP-diacylglycerol + sn-Glycerol 3-phosphate <=> CMP + Phosphatidylglycerophosphate (R01801, EC 2.7.8.5). Catalysed by CDP-diacylglycerol---glycerol-3-phosphate 3-phosphatidyltransferase: Marme_2815.

Modules complete in this genome
* Phosphatidylethanolamine (PE) biosynthesis, PA => PS => PE (M00093)
